D-glucarate degradation in Acinetobacter pragensis

Class: Carbohydrate acid metabolism. Proteins placed by automatic annotation (unreviewed entries).

Sub-pathway: 2,5-dioxopentanoate from D-glucarate
Step 2 of 2: 5-dehydro-4-deoxyglucarate dehydratase (EC 4.2.1.41). Genes: AZH43_10495 (A0A151Y2W3)
  5-dehydro-4-deoxy-D-glucarate + H(+) = 2,5-dioxopentanoate + CO2 + H2O [RHEA:24608]
